Organism: Acidipila rosea. Proteins placed by automatic annotation (unreviewed entries).

Member: glycerol-3-phosphate dehydrogenase [NAD(P)(+)] (EC 1.1.1.94); glycerol-3-phosphate dehydrogenase (NAD(+)) (EC 1.1.1.8). Genes: gpsA (C7378_0166, A0A4R1L9X7)
  sn-glycerol 3-phosphate + NAD(+) = dihydroxyacetone phosphate + NADH + H(+) [RHEA:11092]
  sn-glycerol 3-phosphate + NADP(+) = dihydroxyacetone phosphate + NADPH + H(+) [RHEA:11096]

Pathway: glycerophospholipid metabolism (membrane lipid metabolism) in Acidipila rosea.
